Negative regulators of RIG-I/MDA5 signaling

Organism: Caenorhabditis elegans
Source: Reactome R-CEL-936440; GO: negative regulation of type I interferon production (GO:0032480)

Inferred computationally, by protein orthology, from the curated human pathway; names of forms and residue numbers follow that pathway's proteins.

Part of: DDX58/IFIH1-mediated induction of interferon-alpha/beta

Evidence (PubMed): 18549796, 18703349

Steps (the source gives no order; links and order are inferred where one step's product is used by another):

1. CYLD mediated deubiquitination of DDX58 (RIG-I)
K63polyUb-DDX58 (drh-3) → DDX58 (drh-3) + ubiquitin
Takes place in: cytosol
Catalyst: cyld-1, K63-linked deubiquitinase activity
Where:
  K63polyUb-DDX58 (drh-3): with ubiquitinylated lysine at 154, ubiquitinylated lysine at 164, ubiquitinylated lysine at 172
  ubiquitin = any of UBB(1-76) (F52C6.3), UBB(77-152) (F52C6.3), UBB(153-228) (F52C6.3), Homologues of UBC(1-76), Homologues of UBC(77-152), Homologues of UBC(153-228), Homologues of UBC(229-304), Homologues of UBC(305-380), Homologues of UBC(381-456), Homologues of UBC(457-532), Homologues of UBC(533-608), Homologues of UBC(609-684)
  Homologues of UBC(1-76) = any of ubq-1, ubq-2
  Homologues of UBC(77-152) = any of ubq-1, ubq-2
  Homologues of UBC(153-228) = any of ubq-1, ubq-2
  Homologues of UBC(229-304) = any of ubq-1, ubq-2
  Homologues of UBC(305-380) = any of ubq-1, ubq-2
  Homologues of UBC(381-456) = any of ubq-1, ubq-2
  Homologues of UBC(457-532) = any of ubq-1, ubq-2
  Homologues of UBC(533-608) = any of ubq-1, ubq-2
  Homologues of UBC(609-684) = any of ubq-1, ubq-2
Evidence (PubMed): 18467330, 18636086
Leads to: step 2

2. ISGylation of DDX58
ISG15:UBEIL/UbcH8:CEB1 + DDX58 (drh-3) → ISG15:DDX58 conjugate
Takes place in: cytosol
Where:
  ISG15:UBEIL/UbcH8:CEB1 = complex of Homologues of HERC5, E2 enzymes UbcH8/UBE1L, Homologues of ISG15
  Homologues of HERC5 = any of glo-4, herc-1
  E2 enzymes UbcH8/UBE1L = any of ubc-18(1-153), uba-1
  Homologues of ISG15 = any of ISG15 (F52C6.2), ISG15 (C16C8.14), ISG15 (C16C8.16), ISG15 (C16C8.4)
  ISG15:DDX58 conjugate = complex of ISG15:UBEIL/UbcH8:CEB1, DDX58 (drh-3)
Evidence (PubMed): 18057259

Genes (13): C16C8.14, C16C8.16, C16C8.4, F52C6.2, F52C6.3, cyld-1, drh-3, glo-4, herc-1, uba-1, ubc-18, ubq-1, ubq-2